# Valine, leucine and isoleucine degradation - Rahnella sikkimica
KEGG pathway rox00280
Organism: Rahnella sikkimica (Prokaryotes > Bacteria > Enterobacteria > Rahnella)
Genes are placed on KEGG's reference pathway by orthology. The organism may not use every step.
Class: Metabolism > Amino acid metabolism

## Reactions
  L-Leucine <=> 4-Methyl-2-oxopentanoate. L-Leucine + 2-Oxoglutarate <=> 4-Methyl-2-oxopentanoate + L-Glutamate (R01090, EC 2.6.1.42). Catalysed by branched-chain amino acid aminotransferase: BV494_17670.
  Enzyme N6-(dihydrolipoyl)lysine => Enzyme N6-(lipoyl)lysine. Enzyme N6-(dihydrolipoyl)lysine + NAD+ <=> Enzyme N6-(lipoyl)lysine + NADH + H+ (R07618, EC 1.8.1.4). Catalysed by dihydrolipoyl dehydrogenase: BV494_13300.
  2-Methylbut-2-enoyl-CoA => (2S,3S)-3-Hydroxy-2-methylbutanoyl-CoA. (2S,3S)-3-Hydroxy-2-methylbutanoyl-CoA <=> 2-Methylbut-2-enoyl-CoA + H2O (R04204, EC 4.2.1.17). Catalysed by 3-hydroxyacyl-CoA dehydrogenase / enoyl-CoA hydratase / 3-hydroxybutyryl-CoA epimerase: BV494_01335; 3-hydroxyacyl-CoA dehydrogenase / enoyl-CoA hydratase / 3-hydroxybutyryl-CoA epimerase / enoyl-CoA isomerase: BV494_18235.
  (2S,3S)-3-Hydroxy-2-methylbutanoyl-CoA <=> 2-Methylacetoacetyl-CoA. (2S,3S)-3-Hydroxy-2-methylbutanoyl-CoA + NAD+ <=> 2-Methylacetoacetyl-CoA + NADH + H+ (R04203, EC 1.1.1.35). Catalysed by 3-hydroxyacyl-CoA dehydrogenase / enoyl-CoA hydratase / 3-hydroxybutyryl-CoA epimerase: BV494_01335; 3-hydroxyacyl-CoA dehydrogenase / enoyl-CoA hydratase / 3-hydroxybutyryl-CoA epimerase / enoyl-CoA isomerase: BV494_18235.
  2-Methylacetoacetyl-CoA => Propanoyl-CoA + Acetyl-CoA. Propanoyl-CoA + Acetyl-CoA <=> CoA + 2-Methylacetoacetyl-CoA (R00927, EC 2.3.1.16). Catalysed by acetyl-CoA acyltransferase: BV494_01330, BV494_18230.
  Acetyl-CoA <=> Acetoacetyl-CoA. 2 Acetyl-CoA <=> CoA + Acetoacetyl-CoA (R00238, EC 2.3.1.16). Catalysed by acetyl-CoA acyltransferase: BV494_01330, BV494_18230.
  2-Methylprop-2-enoyl-CoA => (S)-3-Hydroxyisobutyryl-CoA. 2-Methylprop-2-enoyl-CoA + H2O <=> (S)-3-Hydroxyisobutyryl-CoA (R04224, EC 4.2.1.17). Catalysed by 3-hydroxyacyl-CoA dehydrogenase / enoyl-CoA hydratase / 3-hydroxybutyryl-CoA epimerase: BV494_01335; 3-hydroxyacyl-CoA dehydrogenase / enoyl-CoA hydratase / 3-hydroxybutyryl-CoA epimerase / enoyl-CoA isomerase: BV494_18235.
  (S)-3-Hydroxyisobutyrate <=> (S)-Methylmalonate semialdehyde. (S)-3-Hydroxyisobutyrate + NAD+ <=> (S)-Methylmalonate semialdehyde + NADH + H+ (R05066, EC 1.1.1.31). Catalysed by 3-hydroxyisobutyrate dehydrogenase: BV494_05940.
  (S)-Methylmalonate semialdehyde => Methylmalonate. (S)-Methylmalonate semialdehyde + NAD+ + H2O <=> Methylmalonate + NADH + H+ (R03869, EC 1.2.1.3). Catalysed by aldehyde dehydrogenase (NAD+): BV494_18695.
  3-Methylcrotonyl-CoA <=> 3-Hydroxyisovaleryl-CoA. 3-Hydroxyisovaleryl-CoA <=> 3-Methylcrotonyl-CoA + H2O (R04137, EC 4.2.1.17). Catalysed by 3-hydroxyacyl-CoA dehydrogenase / enoyl-CoA hydratase / 3-hydroxybutyryl-CoA epimerase: BV494_01335; 3-hydroxyacyl-CoA dehydrogenase / enoyl-CoA hydratase / 3-hydroxybutyryl-CoA epimerase / enoyl-CoA isomerase: BV494_18235.
  L-Valine <=> 3-Methyl-2-oxobutanoic acid. L-Valine + 2-Oxoglutarate <=> 3-Methyl-2-oxobutanoic acid + L-Glutamate (R01214, EC 2.6.1.42). Catalysed by branched-chain amino acid aminotransferase: BV494_17670.
  L-Isoleucine <=> (S)-3-Methyl-2-oxopentanoic acid. L-Isoleucine + 2-Oxoglutarate <=> (S)-3-Methyl-2-oxopentanoic acid + L-Glutamate (R02199, EC 2.6.1.42). Catalysed by branched-chain amino acid aminotransferase: BV494_17670.
